# Arginine and proline metabolism - Pengzhenrongella phosphoraccumulans
KEGG pathway pphp00330
Organism: Pengzhenrongella phosphoraccumulans (Prokaryotes > Bacteria > Actinomycetota > Pengzhenrongella)
Derived from the reference map by orthology, which does not show that the pathway is active here.
Class: Metabolism > Amino acid metabolism

Proline biosynthesis, glutamate => proline (module M00015, complete in this genome)
Step 1: L-Glutamate => L-Glutamyl 5-phosphate. ATP + L-Glutamate <=> ADP + L-Glutamyl 5-phosphate (R00239, EC 2.7.2.11). Catalysed by glutamate 5-kinase: proB (VTA80_03740).
Step 2: L-Glutamyl 5-phosphate => L-Glutamate 5-semialdehyde. L-Glutamate 5-semialdehyde + Orthophosphate + NADP+ <=> L-Glutamyl 5-phosphate + NADPH + H+ (R03313, EC 1.2.1.41). Catalysed by glutamate-5-semialdehyde dehydrogenase: VTA80_03730.
Step 3: L-Glutamate 5-semialdehyde <=> (S)-1-Pyrroline-5-carboxylate. L-Glutamate 5-semialdehyde <=> (S)-1-Pyrroline-5-carboxylate + H2O (R03314). Non-enzymatic.
Step 4: (S)-1-Pyrroline-5-carboxylate <=> L-Proline. L-Proline + NADP+ <=> (S)-1-Pyrroline-5-carboxylate + NADPH + H+ (R01251, EC 1.5.1.2). Catalysed by pyrroline-5-carboxylate reductase: proC (VTA80_11500).

Proline degradation, proline => glutamate (module M00970, complete in this genome)
Step 1: L-Proline => (S)-1-Pyrroline-5-carboxylate. L-Proline + Quinone <=> (S)-1-Pyrroline-5-carboxylate + Hydroquinone (R01253, EC 1.5.5.2). Catalysed by RHH-type transcriptional regulator, proline utilization regulon repressor / proline dehydrogenase / delta 1-pyrroline-5-carboxylate dehydrogenase: VTA80_13930.
Step 2: (S)-1-Pyrroline-5-carboxylate <=> L-Glutamate 5-semialdehyde. L-Glutamate 5-semialdehyde <=> (S)-1-Pyrroline-5-carboxylate + H2O (R03314). Non-enzymatic.
Step 3: L-Glutamate 5-semialdehyde => L-Glutamate. L-Glutamate 5-semialdehyde + NADP+ + H2O <=> L-Glutamate + NADPH + H+ (R13148, EC 1.2.1.88). Catalysed by RHH-type transcriptional regulator, proline utilization regulon repressor / proline dehydrogenase / delta 1-pyrroline-5-carboxylate dehydrogenase: VTA80_13930.

Proline metabolism (module M00972, partly present)
Step 1: L-Ornithine <=> L-Glutamate 5-semialdehyde. L-Ornithine + 2-Oxoglutarate <=> L-Glutamate 5-semialdehyde + L-Glutamate (R00667, EC 2.6.1.13). Catalysed by ornithine--oxo-acid transaminase: rocD (VTA80_05940).
Step 2: L-Glutamate 5-semialdehyde <=> (S)-1-Pyrroline-5-carboxylate. L-Glutamate 5-semialdehyde <=> (S)-1-Pyrroline-5-carboxylate + H2O (R03314). Non-enzymatic.
Step 3: (S)-1-Pyrroline-5-carboxylate <=> L-Proline. L-Proline + NAD+ <=> (S)-1-Pyrroline-5-carboxylate + NADH + H+ (R01248, EC 1.5.1.2). Catalysed by pyrroline-5-carboxylate reductase: proC. Alternatively: Reaction R01251 (proC), as in step 4 of module M00015.
Step 4: L-Proline => (S)-1-Pyrroline-5-carboxylate. Reaction R01253 (VTA80_13930), as in step 1 of module M00970.

Further reactions
* N4-Acetylaminobutanal => 4-Acetamidobutanoate. N4-Acetylaminobutanal + NAD+ + H2O <=> 4-Acetamidobutanoate + NADH + H+ (R05050, EC 1.2.1.3). Catalysed by aldehyde dehydrogenase (NAD+): VTA80_03035, VTA80_20160.
* L-Arginine => L-Ornithine. L-Arginine + 2 H2O <=> L-Ornithine + CO2 + 2 Ammonia (R13308, EC 3.5.3.27). Catalysed by arginine dihydrolase: VTA80_05935.
* Agmatine => N-Carbamoylputrescine. Agmatine + H2O <=> N-Carbamoylputrescine + Ammonia (R01416, EC 3.5.3.12). Catalysed by agmatine deiminase: aguA (VTA80_10865).
* 4-Aminobutyraldehyde => 4-Aminobutanoate. 4-Aminobutyraldehyde + NADP+ + H2O <=> 4-Aminobutanoate + NADPH + H+ (R01986, EC 1.2.1.3). Catalysed by aldehyde dehydrogenase (NAD+): VTA80_03035, VTA80_20160.
* 4-Aminobutyraldehyde => 4-Aminobutanoate. 4-Aminobutyraldehyde + NAD+ + H2O <=> 4-Aminobutanoate + NADH + H+ (R02549, EC 1.2.1.3). Catalysed by aldehyde dehydrogenase (NAD+): VTA80_03035, VTA80_20160.
* L-Glutamate 5-semialdehyde => L-Glutamate. L-Glutamate 5-semialdehyde + NAD+ + H2O <=> L-Glutamate + NADH + H+ (R00245, EC 1.2.1.88). Catalysed by RHH-type transcriptional regulator, proline utilization regulon repressor / proline dehydrogenase / delta 1-pyrroline-5-carboxylate dehydrogenase: VTA80_13930.
* (S)-1-Pyrroline-5-carboxylate => L-Glutamate. (S)-1-Pyrroline-5-carboxylate + NAD+ + 2 H2O <=> L-Glutamate + NADH + H+ (R00707, EC 1.2.1.88). Catalysed by RHH-type transcriptional regulator, proline utilization regulon repressor / proline dehydrogenase / delta 1-pyrroline-5-carboxylate dehydrogenase: VTA80_13930.
* L-1-Pyrroline-3-hydroxy-5-carboxylate => Hydroxyproline. Hydroxyproline + NAD+ <=> L-1-Pyrroline-3-hydroxy-5-carboxylate + NADH + H+ (R03291, EC 1.5.1.2). Catalysed by pyrroline-5-carboxylate reductase: proC.
* L-1-Pyrroline-3-hydroxy-5-carboxylate => Hydroxyproline. Hydroxyproline + NADP+ <=> L-1-Pyrroline-3-hydroxy-5-carboxylate + NADPH + H+ (R03293, EC 1.5.1.2). Catalysed by pyrroline-5-carboxylate reductase: proC.
* L-4-Hydroxyglutamate semialdehyde => L-erythro-4-Hydroxyglutamate. L-erythro-4-Hydroxyglutamate + NADH + H+ <=> L-4-Hydroxyglutamate semialdehyde + NAD+ + H2O (R05051, EC 1.2.1.88). Catalysed by RHH-type transcriptional regulator, proline utilization regulon repressor / proline dehydrogenase / delta 1-pyrroline-5-carboxylate dehydrogenase: VTA80_13930.
* L-erythro-4-Hydroxyglutamate => (4R)-4-Hydroxy-2-oxoglutarate. L-erythro-4-Hydroxyglutamate + 2-Oxoglutarate <=> (4R)-4-Hydroxy-2-oxoglutarate + L-Glutamate (R05052, EC 2.6.1.1). Catalysed by aspartate aminotransferase: VTA80_12250.
* L-1-Pyrroline-3-hydroxy-5-carboxylate => L-erythro-4-Hydroxyglutamate. L-1-Pyrroline-3-hydroxy-5-carboxylate + NAD+ + 2 H2O <=> L-erythro-4-Hydroxyglutamate + NADH + H+ (R04444, EC 1.2.1.88). Catalysed by RHH-type transcriptional regulator, proline utilization regulon repressor / proline dehydrogenase / delta 1-pyrroline-5-carboxylate dehydrogenase: VTA80_13930.
* L-1-Pyrroline-3-hydroxy-5-carboxylate => L-erythro-4-Hydroxyglutamate. L-1-Pyrroline-3-hydroxy-5-carboxylate + NADP+ + 2 H2O <=> L-erythro-4-Hydroxyglutamate + NADPH + H+ (R04445, EC 1.2.1.88). Catalysed by RHH-type transcriptional regulator, proline utilization regulon repressor / proline dehydrogenase / delta 1-pyrroline-5-carboxylate dehydrogenase: VTA80_13930.
* L-Ornithine <=> L-Proline. L-Ornithine <=> L-Proline + Ammonia (R00671, EC 4.3.1.12). Catalysed by ornithine cyclodeaminase: VTA80_21785.

Modules complete in this genome
* Proline biosynthesis, glutamate => proline (M00015)
* Proline degradation, proline => glutamate (M00970)
